Organism: Psittacicella hinzii. Proteins placed by automatic annotation (unreviewed entries).

Member: tRNA-guanosine(34) preQ1 transglycosylase (EC 2.4.2.29). Genes: tgt (CKF54_00265, A0A3A1Y842), tgt (CKF58_05320, A0A3A1YM72)
  7-aminomethyl-7-carbaguanine + guanosine(34) in tRNA = 7-aminomethyl-7-carbaguanosine(34) in tRNA + guanine [RHEA:24104]
Member: epoxyqueuosine reductase (EC 1.17.99.6). Genes: queH (CKF54_06920, A0A3A1Y1X3), queH (CKF58_07375, A0A3A1YFC6)
  epoxyqueuosine(34) in tRNA + AH2 = queuosine(34) in tRNA + A + H2O [RHEA:32159]

Pathway: tRNA-queuosine biosynthesis (trna modification) in Psittacicella hinzii.
